MapMan bin: Amino acid metabolism > biosynthesis > glutamate family > glutamate-derived amino acids > ornithine
Species: Lonicera japonica
Database: MapMan bin assignment (PLAZA 5.0)
Identifier: 4.1.1.1.1
Parent bin: Amino acid metabolism > biosynthesis > glutamate family > glutamate-derived amino acids
Child terms with annotated genes: Amino acid metabolism > biosynthesis > glutamate family > glutamate-derived amino acids > ornithine > N-acetylglutamate synthase (3); Amino acid metabolism > biosynthesis > glutamate family > glutamate-derived amino acids > ornithine > N-acetylglutamate kinase (1); Amino acid metabolism > biosynthesis > glutamate family > glutamate-derived amino acids > ornithine > N-acetylglutamate-5-phosphate reductase (1); Amino acid metabolism > biosynthesis > glutamate family > glutamate-derived amino acids > ornithine > N2-acetylornithine aminotransferase (1); Amino acid metabolism > biosynthesis > glutamate family > glutamate-derived amino acids > ornithine > N2-acetylornithine:glutamate acetyltransferase (1); Amino acid metabolism > biosynthesis > glutamate family > glutamate-derived amino acids > ornithine > N2-acetylornithine deacetylase (1)

Amino acid metabolism > biosynthesis > glutamate family > glutamate-derived amino acids > ornithine > N-acetylglutamate synthase (3):
- Lj4C163T19
- Lj7A106T18
- Lj7A107G21

Amino acid metabolism > biosynthesis > glutamate family > glutamate-derived amino acids > ornithine > N-acetylglutamate kinase (1):
- Lj8A3T12

Amino acid metabolism > biosynthesis > glutamate family > glutamate-derived amino acids > ornithine > N-acetylglutamate-5-phosphate reductase (1):
Lj9A361T59

Amino acid metabolism > biosynthesis > glutamate family > glutamate-derived amino acids > ornithine > N2-acetylornithine aminotransferase (1):
Lj6A64T35

Amino acid metabolism > biosynthesis > glutamate family > glutamate-derived amino acids > ornithine > N2-acetylornithine:glutamate acetyltransferase (1):
Lj2C99G10

Amino acid metabolism > biosynthesis > glutamate family > glutamate-derived amino acids > ornithine > N2-acetylornithine deacetylase (1):
Lj2A240G35
